Pathway: PD-L1 expression and PD-1 checkpoint pathway in cancer - Crocuta crocuta (spotted hyena)
KEGG pathway ccru05235
Organism: Crocuta crocuta (spotted hyena) (Eukaryotes > Animals > Mammals > Carnivora)
The steps and any description are KEGG's general ones. This genome's genes are matched to them by orthology.
Only part of this genome's gene assignments is listed here.
Class: Human Diseases > Cancer: overview

[Interactions and regulation (reference wiring, genes placed by orthology)]
HIF1A induces expression of CD274.
EGF activates EGFR.
EGFR activates HRAS/KRAS/NRAS and PIK3CB group (PIK3CB, PIK3CD, PIK3CA, PIK3R3, PIK3R1, PIK3R2).
PIK3CB group activates Phosphatidylinositol-3,4,5-trisphosphate.
Phosphatidylinositol-3,4,5-trisphosphate activates AKT3/AKT2/AKT1.
AKT3/AKT2/AKT1 activates CHUK/IKBKB/IKBKG by phosphorylation.
AKT3/AKT2/AKT1 indirectly activates MTOR.
MTOR activates RPS6KB1/RPS6KB2 by phosphorylation.
CHUK/IKBKB/IKBKG phosphorylates NFKBIB/NFKBIA.
NFKBIB/NFKBIA dissociates from NFKB1/RELA.
NFKB1/RELA induces expression of CD274.
HRAS/KRAS/NRAS activates RAF1.
RAF1 activates MAP2K1/MAP2K2 by phosphorylation.
MAP2K1/MAP2K2 activates MAPK1/MAPK3 by phosphorylation.
MAPK1/MAPK3 activates FOS/JUN.
FOS/JUN induces expression of CD274.
ALK activates HRAS/KRAS/NRAS and PIK3CB group.
PTEN has lost its interaction with Phosphatidylinositol-3,4,5-trisphosphate.
IFNG activates IFNGR1/IFNGR2.
IFNGR1/IFNGR2 activates HRAS/KRAS/NRAS, PIK3CB group and JAK1/JAK2.
JAK1/JAK2 activates STAT1/STAT3 by phosphorylation.
STAT1/STAT3 induces expression of CD274.
TLR9/144237253 [TLR2] activates the complex of MYD88 + TIRAP and TICAM1.
The complex of MYD88 + TIRAP indirectly activates TRAF6.
TRAF6 indirectly activates MAP2K1/MAP2K2.
MAPK1/MAPK3 activates NFATC1/NFATC2/NFATC3.
NFATC1/NFATC2/NFATC3 induces expression of CD274.
TICAM1 indirectly activates CHUK/IKBKB/IKBKG.
NFKB1/RELA dissociates from NFKBIB/NFKBIA.
CD274 activates PDCD1.
PDCD1 binds PTPN11/144231515 [PTPN11].
PTPN11/144231515 [PTPN11] indirectly induces expression of BATF/BATF2/BATF3.
PTPN11/144231515 [PTPN11] indirectly inhibits CSNK2B/144224719 [CSNK2B].
PTPN11/144231515 [PTPN11] inhibits PRKCQ.
PTPN11/144231515 [PTPN11] inhibits PIK3CB group and MAPK1/MAPK3 by dephosphorylation.
CSNK2B/144224719 [CSNK2B] inhibits PTEN.
PTEN inhibits Phosphatidylinositol-3,4,5-trisphosphate by dephosphorylation.
AKT3/AKT2/AKT1 activates JUN.
JUN activates FOS/JUN.
PRKCQ activates NFKB1/RELA.
MAPK1/MAPK3 activates FOS/JUN by phosphorylation.
CD247 indirectly activates PIK3CB group.
CD247 activates MAP3K3.
MAP3K3 activates MAP2K3 and MAP2K6 by phosphorylation.
MAP2K6 activates MAPK13 group (MAPK13, MAPK14, MAPK11, MAPK12) by phosphorylation.
MAP2K3 activates MAPK13 group by phosphorylation.
LAT binds PLCG1.
PLCG1 activates D-myo-Inositol 1,4,5-trisphosphate and Diacylglycerol.
Diacylglycerol activates RASGRP1.
RASGRP1 activates HRAS/KRAS/NRAS.
Calcium cation activates PPP3CA group (PPP3CA, PPP3CC, PPP3CB, PPP3R2, PPP3R1) and RASGRP1.
PPP3CA group activates NFATC2/NFATC1/NFATC3 by dephosphorylation.
CD28 activates PIK3CB group and PRKCQ.

[Genes]
PIK3CB (144225483): phosphatidylinositol-4,5-bisphosphate 3-kinase catalytic subunit alpha/beta/delta [K00922; EC 2.7.1.153]
PIK3CD (144231399): phosphatidylinositol-4,5-bisphosphate 3-kinase catalytic subunit alpha/beta/delta [K00922; EC 2.7.1.153]
PIK3CA (144236923): phosphatidylinositol-4,5-bisphosphate 3-kinase catalytic subunit alpha/beta/delta [K00922; EC 2.7.1.153]
PTEN (144224311): phosphatidylinositol-3,4,5-trisphosphate 3-phosphatase and dual-specificity protein phosphatase PTEN [K01110; EC 3.1.3.16, 3.1.3.48, 3.1.3.67]
PLCG1 (144243748): phosphatidylinositol phospholipase C, gamma-1 [K01116; EC 3.1.4.11]
NFKB1 (144224662): nuclear factor NF-kappa-B p105 subunit [K02580]
NFKBIB (144239752): NF-kappa-B inhibitor beta [K02581]
PIK3R3 (144221580): phosphoinositide-3-kinase regulatory subunit alpha/beta/delta [K02649]
PIK3R1 (144239466): phosphoinositide-3-kinase regulatory subunit alpha/beta/delta [K02649]
PIK3R2 (144242202): phosphoinositide-3-kinase regulatory subunit alpha/beta/delta [K02649]
HRAS (144239339): GTPase HRas [K02833]
144224719: casein kinase II subunit beta [K03115]
CSNK2B (144228974): casein kinase II subunit beta [K03115]
TRAF6 (144242511): TNF receptor-associated factor 6 [K03175; EC 2.3.2.27]
PPP3CA (144224658): serine/threonine-protein phosphatase 2B catalytic subunit [K04348; EC 3.1.3.16]
PPP3CC (144233618): serine/threonine-protein phosphatase 2B catalytic subunit [K04348; EC 3.1.3.16]
PPP3CB (144243594): serine/threonine-protein phosphatase 2B catalytic subunit [K04348; EC 3.1.3.16]
RASGRP1 (144231818): RAS guanyl-releasing protein 1 [K04350]
EGF (144243413): epidermal growth factor [K04357]
EGFR (144232991): epidermal growth factor receptor [K04361; EC 2.7.10.1]
RAF1 (144221159): RAF proto-oncogene serine/threonine-protein kinase [K04366; EC 2.7.11.1]
MAP2K1 (144217272): mitogen-activated protein kinase kinase 1 [K04368; EC 2.7.12.2]
MAP2K2 (144216943): mitogen-activated protein kinase kinase 2 [K04369; EC 2.7.12.2]
MAPK1 (144216498): mitogen-activated protein kinase 1/3 [K04371; EC 2.7.11.24]
MAPK3 (144228564): mitogen-activated protein kinase 1/3 [K04371; EC 2.7.11.24]
FOS (144220477): proto-oncogene protein c-fos [K04379]
MAP3K3 (144244950): mitogen-activated protein kinase kinase kinase 3 [K04421; EC 2.7.11.25]
MAP2K3 (144217090): mitogen-activated protein kinase kinase 3 [K04432; EC 2.7.12.2]
MAP2K6 (144244955): mitogen-activated protein kinase kinase 6 [K04433; EC 2.7.12.2]
MAPK13 (144224078): p38 MAP kinase [K04441; EC 2.7.11.24]
MAPK14 (144224079): p38 MAP kinase [K04441; EC 2.7.11.24]
MAPK11 (144226432): p38 MAP kinase [K04441; EC 2.7.11.24]
MAPK12 (144226613): p38 MAP kinase [K04441; EC 2.7.11.24]
NFATC1 (144222193): nuclear factor of activated T-cells, cytoplasmic 1 [K04446]
JAK2 (144227715): Janus kinase 2 [K04447; EC 2.7.10.2]
JUN (144234782): transcription factor AP-1 [K04448]
AKT3 (144229726): RAC serine/threonine-protein kinase [K04456; EC 2.7.11.1]
AKT2 (144239761): RAC serine/threonine-protein kinase [K04456; EC 2.7.11.1]
AKT1 (144241842): RAC serine/threonine-protein kinase [K04456; EC 2.7.11.1]
CHUK (144243624): inhibitor of nuclear factor kappa-B kinase subunit alpha [K04467; EC 2.7.11.10]
IFNG (144240817): interferon gamma [K04687]
RPS6KB1 (144216295): ribosomal protein S6 kinase beta [K04688; EC 2.7.11.1]
RPS6KB2 (144237705): ribosomal protein S6 kinase beta [K04688; EC 2.7.11.1]
STAT3 (144244005): signal transducer and activator of transcription 3 [K04692]
MYD88 (144239840): myeloid differentiation primary response protein MyD88 [K04729]
NFKBIA (144235642): NF-kappa-B inhibitor alpha [K04734]
RELA (144227977): transcription factor p65 [K04735]
ALK (144239924): anaplastic lymphoma kinase [K05119; EC 2.7.10.1]
IFNGR1 (144241410): interferon gamma receptor 1 [K05132]
IFNGR2 (144232651): interferon gamma receptor 2 [K05133]
TIRAP (144225385): toll-interleukin 1 receptor (TIR) domain-containing adaptor protein [K05403]
TICAM1 (144245114): toll-like receptor adapter molecule 1 [K05842]
PPP3R2 (144221751): serine/threonine-protein phosphatase 2B regulatory subunit [K06268]
PPP3R1 (144233458): serine/threonine-protein phosphatase 2B regulatory subunit [K06268]
CD3D (144242374): T-cell surface glycoprotein CD3 delta chain [K06450]
CD3G (144242367): T-cell surface glycoprotein CD3 gamma chain [K06452]
CD247 (144229709): CD3Z antigen, zeta polypeptide [K06453]
CD4 (144227479): T-cell surface glycoprotein CD4 [K06454]
CD28 (144217872): CD28 antigen [K06470]
PDCD1 (144227072): programmed cell death protein 1 [K06744]
CD274 (144227719): programmed cell death 1 ligand 1 [K06745]
MTOR (144231382): serine/threonine-protein kinase mTOR [K07203; EC 2.7.11.1]
IKBKB (144239110): inhibitor of nuclear factor kappa-B kinase subunit beta [K07209; EC 2.7.11.10]
IKBKG (144229648): inhibitor of nuclear factor kappa-B kinase subunit gamma [K07210]
PTPN11 (144218093): tyrosine-protein phosphatase non-receptor type 11 [K07293; EC 3.1.3.48]
144231515: tyrosine-protein phosphatase non-receptor type 11 [K07293; EC 3.1.3.48]
LAT (144228583): linker for activation of T cells family member 1 [K07362]
KRAS (144240285): GTPase KRas [K07827]
NRAS (144233955): GTPase NRas [K07828]
HIF1A (144235598): hypoxia-inducible factor 1 alpha [K08268]
BATF (144220493): ATF-like basic leucine zipper transcriptional factor [K09034]
BATF2 (144227836): ATF-like basic leucine zipper transcriptional factor [K09034]
BATF3 (144230783): ATF-like basic leucine zipper transcriptional factor [K09034]
144237253: toll-like receptor 2 [K10159]
TLR9 (144231018): toll-like receptor 9 [K10161]
JAK1 (144233298): Janus kinase 1 [K11217; EC 2.7.10.2]
STAT1 (144244861): signal transducer and activator of transcription 1 [K11220]
NFATC2 (144243250): nuclear factor of activated T-cells, cytoplasmic 2 [K17332]
NFATC3 (144224569): nuclear factor of activated T-cells, cytoplasmic 3 [K17333]
PRKCQ (144227010): novel protein kinase C theta type [K18052; EC 2.7.11.13]
